Hexose metabolism in Gellertiella hungarica

Class: Carbohydrate metabolism. Proteins placed by automatic annotation (unreviewed entries).

Member: aldose 1-epimerase (EC 5.1.3.3). Genes: GGR23_002507 (A0A7W6J5S4)
  alpha-D-glucose = beta-D-glucose [RHEA:10264]
